L-glutamate metabolism II (SMP0646634)

Organism: Helicobacter bilis ATCC 43879
Category: Metabolite Pathway / Metabolic
Propagated by homology from SMP0001900

Reactions among these elements:
1. Hydrogen Ion + NADPH + Ammonia <=> Water + NADP + L-Glutamic acid; catalyst: glutamate dehydrogenase
2. Oxoglutaric acid + NADPH + Ammonium + Hydrogen Ion => L-Glutamic acid + Water + NADP; catalyst: glutamate dehydrogenase, Glutamate dehydrogenase
3. Oxoglutaric acid + NADPH + Ammonia => NADP + Water + L-Glutamic acid; catalyst: Glutamate dehydrogenase

Proteins:
Glutamate dehydrogenase; Acetylglutamate kinase; ABC transporter

Genes in the diagram:
HRAG_01341, HRAG_02114, HRAG_00780, argB, HRAG_00527, HRAG_00526, HRAG_00528

Compounds and other labels in the diagram:
3-Cyano-L-alanine; ABC Transporter; Acetyl-CoA; Adenosine diphosphate; Adenosine triphosphate; Ammonia; Ammonium; Coenzyme A; Glutathione; Hydrogen Ion; L-Glutamic acid; L-Glutamine; N-Acetyl-L-alanine; N-Acetyl-L-glutamic acid; NADP; NADPH; Ornithine; Oxoglutaric acid; Phosphate; Protein; Water; γ-Glutamyl-β-cyanoalanine